Pathway: Nitrogen metabolism - Ruegeria sp. THAF33
KEGG pathway rut00910
Organism: Ruegeria sp. THAF33 (Prokaryotes > Bacteria > Alphaproteobacteria > Ruegeria)
Derived from the reference map by orthology, which does not show that the pathway is active here.
Class: Metabolism > Energy metabolism

## Denitrification, nitrate => nitrogen (module M00529, complete in this genome)
1. Nitrate <=> Nitrite. Nitrite + Acceptor + H2O <=> Nitrate + Reduced acceptor (R00798, EC 1.7.99.-). Catalysed by assimilatory nitrate reductase catalytic subunit: nasA (FIU92_12240); nitrate reductase (cytochrome): napA (FIU92_19715); nitrate reductase (cytochrome), electron transfer subunit: napB (FIU92_19730).
Alternative to step 1: Nitrate => Nitrite. 2 Ferrocytochrome + Nitrate <=> 2 Ferricytochrome + Nitrite + H2O (R03071, EC 1.9.6.1). Catalysed by nitrate reductase (cytochrome): napA.
2. Nitrite => Nitric oxide. Nitric oxide + H2O + Ferricytochrome c <=> Nitrite + Ferrocytochrome c + H+ (R00783, EC 1.7.2.1). Catalysed by nitrite reductase (NO-forming) / hydroxylamine reductase: nirS1 (FIU92_19605). Alternatively: Nitric oxide + H2O + Oxidized azurin <=> Nitrite + Reduced azurin + H+ (R00785, EC 1.7.2.1). Catalysed by nitrite reductase (NO-forming) / hydroxylamine reductase: nirS1.
3. Nitric oxide => Nitrous oxide. 2 Nitric oxide + 2 Ferrocytochrome c + 2 H+ <=> Nitrous oxide + 2 Ferricytochrome c + H2O (R00294, EC 1.7.2.5). Catalysed by nitric oxide reductase subunit C: norC (FIU92_19590); nitric oxide reductase subunit B: norB (FIU92_19585).
4. Nitrous oxide => Nitrogen. Nitrogen + 2 Ferricytochrome c + H2O <=> Nitrous oxide + 2 Ferrocytochrome c + 2 H+ (R02804, EC 1.7.2.4). Catalysed by nitrous-oxide reductase: nosZ (FIU92_19675).

## Assimilatory nitrate reduction, nitrate => ammonia (module M00531, complete in this genome)
1. Nitrate <=> Nitrite. Reaction R00798 (nasA, napA, napB), as in step 1 of module M00529.
2. Nitrite => Ammonia. Ammonia + 3 NAD+ + 2 H2O <=> Nitrite + 3 NADH + 3 H+ (R00787, EC 1.7.1.4). Catalysed by nitrite reductase [NAD(P)H] small subunit: nasE (FIU92_12235); nitrite reductase [NAD(P)H] large subunit: nasD (FIU92_12230). Alternatively: Ammonia + 3 NADP+ + 2 H2O <=> Nitrite + 3 NADPH + 3 H+ (R00789, EC 1.7.1.4). Catalysed by nitrite reductase [NAD(P)H] small subunit: nasE; nitrite reductase [NAD(P)H] large subunit: nasD.

## Further reactions
Ammonia => L-Glutamine. ATP + L-Glutamate + Ammonia <=> ADP + Orthophosphate + L-Glutamine (R00253, EC 6.3.1.2). Catalysed by glutamine synthetase: glnA1 (FIU92_09650), puuA2 (FIU92_10325), puuA3 (FIU92_10335), glnA2 (FIU92_12120), puuA1 (FIU92_04980).
L-Glutamate <=> Ammonia. L-Glutamate + NAD+ + H2O <=> 2-Oxoglutarate + Ammonia + NADH + H+ (R00243, EC 1.4.1.3). Catalysed by glutamate dehydrogenase (NAD(P)+): gdhA (FIU92_05245).
L-Glutamate <=> Ammonia. L-Glutamate + NADP+ + H2O <=> 2-Oxoglutarate + Ammonia + NADPH + H+ (R00248, EC 1.4.1.13, 1.4.1.3). Catalysed by glutamate dehydrogenase (NAD(P)+): gdhA; glutamate synthase (NADPH) large chain: gltB (FIU92_16730); glutamate synthase (NADPH) small chain: gltD (FIU92_16720).
L-Glutamine => L-Glutamate. 2 L-Glutamate + NADP+ <=> L-Glutamine + 2-Oxoglutarate + NADPH + H+ (R00114, EC 1.4.1.13). Catalysed by glutamate synthase (NADPH) large chain: gltB; glutamate synthase (NADPH) small chain: gltD.
CO2 => HCO3-. HCO3- + H+ <=> CO2 + H2O (R10092, EC 4.2.1.1). Catalysed by carbonic anhydrase: cynT (FIU92_16085).
Hydroxylamine => Ammonia. Ammonia + NAD+ + H2O <=> Hydroxylamine + NADH + H+ (R00143, EC 1.7.99.1). Catalysed by nitrite reductase (NO-forming) / hydroxylamine reductase: nirS1.

## Other genes on the map
nrtA (FIU92_12215): Nitrate transport protein NrtA precursor [K15576]
cmpB (FIU92_12220): Bicarbonate transport system permease protein CmpB [K15577]
cmpD (FIU92_12225): Bicarbonate transport ATP-binding protein CmpD [K15578; EC 7.3.2.4]

## Modules complete in this genome
Denitrification, nitrate => nitrogen (M00529)
Assimilatory nitrate reduction, nitrate => ammonia (M00531)
